Purine biosynthesis in Capnocytophaga canimorsus Cc5

Genome GCF_000220625.1 (Bacteroidota); 15 of 20 orthologous groups present.

- PurF, Glutamine phosphoribosylpyrophosphate amidotransferase (COG0034; EC 2.4.2.14): CCAN_RS00765 (WP_013996273.1, 631 aa)
- PurD, Phosphoribosylamine-glycine ligase (COG0151; EC 6.3.4.13): CCAN_RS00865 (WP_013996293.1, 423 aa)
- PurN, Folate-dependent phosphoribosylglycinamide formyltransferase (COG0299; EC 2.1.2.2): CCAN_RS00370 (WP_013996191.1, 188 aa)
- PurL1, Phosphoribosylformylglycinamidine (FGAM) synthase, synthetase domain (COG0046; EC 6.3.5.3): CCAN_RS03390 (WP_013996814.1, 1222 aa)
- PurL2, Phosphoribosylformylglycinamidine (FGAM) synthase, glutamine amidotransferase domain (COG0047; EC 6.3.5.3): CCAN_RS03390 (WP_013996814.1, 1222 aa)
- PurM, Phosphoribosylaminoimidazole (AIR) synthetase (COG0150; EC 6.3.3.1): CCAN_RS04535 (WP_013997057.1, 390 aa)
- PurK, Phosphoribosylaminoimidazole carboxylase (NCAIR synthetase) (COG0026; EC 6.3.4.18): CCAN_RS10905 (WP_013998400.1, 387 aa)
- PurE, Phosphoribosylcarboxyaminoimidazole (NCAIR) mutase (COG0041; EC 5.4.99.18): CCAN_RS08485 (WP_013997889.1, 159 aa)
- PurC, Phosphoribosylaminoimidazole-succinocarboxamide (SAICAR) synthase (COG0152; EC 6.3.2.6): CCAN_RS09345 (WP_013998075.1, 318 aa)
- PurB, Adenylosuccinate lyase (COG0015; EC 4.3.2.2): CCAN_RS05545 (WP_013997279.1, 448 aa)
- PurH, Phosphoribosylaminoimidazolecarboxamide formyltransferase (AICAR transformylase) (COG0138; EC 2.1.2.3): CCAN_RS10280 (WP_013998265.1, 510 aa)
- PurA, Adenylosuccinate synthase (COG0104; EC 6.3.4.4): CCAN_RS07515 (WP_013997690.1, 423 aa)
- GuaB, IMP dehydrogenase/GMP reductase (COG0516; EC 1.1.1.205): CCAN_RS07235 (WP_013997633.1, 489 aa)
- GuaA1, GMP synthase, glutamine amidotransferase domain (COG0518; EC 6.3.5.2): CCAN_RS03260 (WP_013996789.1, 508 aa)
- GuaA2, GMP synthase, PP-ATPase domain/subunit (COG0519; EC 6.3.5.2): CCAN_RS03260 (WP_013996789.1, 508 aa)
Not found in this genome: PurT (COG0027), PurU (COG0788), PurS (COG1828), PurP (COG1759), PurO (COG3363)
